RNA processing > organelle machinery > RNA modification > C-to-U RNA editing > PPR-type RNA editing factor activities > RNA editing factor (ECD1)
Cenchrus purpureus, MapMan bin assignment (PLAZA 5.0)

Identifier: 16.11.3.3.4.55
Parent bin: RNA processing > organelle machinery > RNA modification > C-to-U RNA editing > PPR-type RNA editing factor activities

Genes assigned to this bin (1):
- GWHGAORA004844
